Organism: Bordetella genomosp. 5. Proteins placed by automatic annotation (unreviewed entries).

Member: phosphoenolpyruvate carboxykinase (GTP) (EC 4.1.1.32). Genes: pckG (CAL25_07290, A0A261TVN3)
  oxaloacetate + GTP = phosphoenolpyruvate + GDP + CO2 [RHEA:10388]
Member: pyruvate, water dikinase (EC 2.7.9.2). Genes: CAL25_08590 (A0A261TVW9)
  pyruvate + ATP + H2O = phosphoenolpyruvate + AMP + phosphate + 2 H(+) [RHEA:11364]
Member: glucose-6-phosphate isomerase (EC 5.3.1.9). Genes: pgi (CAL25_22405, A0A261T595)
  alpha-D-glucose 6-phosphate = beta-D-fructose 6-phosphate [RHEA:11816]
Member: triose-phosphate isomerase (EC 5.3.1.1). Genes: tpiA (CAL25_09150, A0A261TQG9)
  D-glyceraldehyde 3-phosphate = dihydroxyacetone phosphate [RHEA:18585]

Pathway: gluconeogenesis (carbohydrate biosynthesis) in Bordetella genomosp. 5.
